One subsystem of AGORA2 Xanthomonas massiliensis CSUR P2129, a genome-scale metabolic model of Xanthomonas massiliensis CSUR P2129, version 2.01: 4 reactions and 3 genes.

1. mannose-1-phosphate guanylyltransferase, EC 2.7.7.13
   GTP + H+ + D-Mannose 1-phosphate => GDP-alpha-D-mannose(2-) + Diphosphate  (cytosol)
   Genes: BN3794_RS03935

2. Mannose-1-Phosphate Guanylyltransferase (GDP), EC 2.7.7.22
   GDP + H+ + D-Mannose 1-phosphate => GDP-alpha-D-mannose(2-) + phosphate  (cytosol)
   Genes: BN3794_RS03935

3. Phosphomannomutase, EC 5.4.2.8
   D-Mannose 1-phosphate <=> D-Mannose 6-phosphate  (cytosol)
   Genes: BN3794_RS03940 or BN3794_RS03275

4. Mannose-6-Phosphate Isomerase, EC 5.3.1.8
   D-Mannose 6-phosphate <=> D-Fructose 6-phosphate  (cytosol)
   Genes: BN3794_RS03935

Genes: BN3794_RS03935, BN3794_RS03940, BN3794_RS03275

Subsystem: Fructose and mannose metabolism